Organism: Capsicum annuum
Source: MapMan bin assignment (PLAZA 5.0)

Genes assigned to this bin (5):
CAN.G1005.6, CAN.G1005.10, CAN.G1005.15, CAN.G774.56, CAN.G1005.8

MapMan bin: Protein translocation > chloroplast > inner envelope TIC translocation system > redox regulon complex > component Tic32
Identifier: 23.1.3.5.1
Parent bin: Protein translocation > chloroplast > inner envelope TIC translocation system > redox regulon complex
